One subsystem of EMBL GEMs Planctomicrobium piriforme DSM 26348, a genome-scale metabolic model of Planctomicrobium piriforme DSM 26348: 4 reactions and 6 genes.
The model file names no subsystems; reactions are grouped by the subsystem or pathway that their identifiers have in BiGG, VMH, KEGG or MetaCyc, so a group may be only a fragment of its pathway.

reaction | equation | compartment | EC | gene rule | PMID
Glutamine synthetase | ATP + L-Glutamate + Ammonium => ADP + L-Glutamine + H+ + Phosphate | cytosol | 6.3.1.2 | WP_092053600.1 or WP_092056779.1 | -
Glutaminase | L-Glutamine + H2O => L-Glutamate + Ammonium | cytosol | 6.3.5.5 | WP_092049531.1 or WP_092054619.1 | -
Glutamate dehydrogenase  NAD | L-Glutamate + H2O + Nicotinamide adenine dinucleotide => 2-Oxoglutarate + H+ + Nicotinamide adenine dinucleotide - reduced + Ammonium | cytosol | 1.4.1.4 | WP_092055023.1 | -
Glutamate synthase  NADH2 | 2-Oxoglutarate + L-Glutamine + H+ + Nicotinamide adenine dinucleotide - reduced => 2 L-Glutamate + Nicotinamide adenine dinucleotide | cytosol | 1.4.1.14 | WP_092048371.1 | -

Subsystem: Glutamate metabolism